One subsystem of EMBL GEMs Lactobacillus hamsteri DSM 5661 JCM 6256, a genome-scale metabolic model of Lactobacillus hamsteri DSM 5661 JCM 6256: 8 reactions and 7 genes.
The model file names no subsystems; reactions are grouped by the subsystem or pathway that their identifiers have in BiGG, VMH, KEGG or MetaCyc, so a group may be only a fragment of its pathway.

1. Glucose 6-phosphate dehydrogenase, EC 1.1.1.49
   D-Glucose 6-phosphate + Nicotinamide adenine dinucleotide phosphate <-> 6-phospho-D-glucono-1,5-lactone + H+ + Nicotinamide adenine dinucleotide phosphate - reduced  (cytosol)
   Genes: WP_025080012.1

2. 6-phosphogluconolactonase, EC 3.1.1.31
   6-phospho-D-glucono-1,5-lactone + H2O -> 6-Phospho-D-gluconate + H+  (cytosol)
   Genes: WP_025080147.1

3. Phosphogluconate dehydrogenase, EC 1.1.1.44
   6-Phospho-D-gluconate + Nicotinamide adenine dinucleotide phosphate -> CO2 + Nicotinamide adenine dinucleotide phosphate - reduced + D-Ribulose 5-phosphate  (cytosol)
   Genes: WP_025080725.1

4. Ribulose 5-phosphate 3-epimerase, EC 5.1.3.1
   D-Ribulose 5-phosphate <-> D-Xylulose 5-phosphate  (cytosol)
   Genes: WP_025080280.1

5. Ribose-5-phosphate isomerase, EC 5.3.1.6
   Alpha-D-Ribose 5-phosphate <-> D-Ribulose 5-phosphate  (cytosol)
   Genes: WP_025079903.1

6. Glucose 6 phosphate isomerase, EC 5.3.1.9
   D-Glucose 6-phosphate <-> Beta D glucose 6 phosphate  (cytosol)
   Genes: WP_025079913.1

7. Phosphofructokinase (s7p), EC 2.7.1.11
   ATP + Sedoheptulose 7-phosphate -> ADP + H+ + Sedoheptulose 1,7-bisphosphate  (cytosol)
   Genes: WP_025081110.1

8. Sedoheptulose-bisphosphatase, EC 3.1.3.37
   H2O + Sedoheptulose 1,7-bisphosphate -> Phosphate + Sedoheptulose 7-phosphate  (cytosol)

Genes: WP_025080012.1, WP_025079913.1, WP_025080725.1, WP_025081110.1, WP_025080147.1, WP_025080280.1, WP_025079903.1

Subsystem: Pentose phosphate pathway